Menaquinone biosynthesis in Agromyces binzhouensis

Class: Quinol/quinone metabolism. Proteins placed by automatic annotation (unreviewed entries).

Sub-pathway: menaquinol from 1,4-dihydroxy-2-naphthoate
Step 1 of 2: 1,4-dihydroxy-2-naphthoate polyprenyltransferase (EC 2.5.1.74). Genes: menA (ESO86_16130, A0A4V1QQT0)
  an all-trans-polyprenyl diphosphate + 1,4-dihydroxy-2-naphthoate + H(+) = a 2-demethylmenaquinol + CO2 + diphosphate [RHEA:26478]
Step 2 of 2: demethylmenaquinone methyltransferase (EC 2.1.1.163). Genes: menG (ESO86_02890, A0A4V1QT08)
  a 2-demethylmenaquinol + S-adenosyl-L-methionine = a menaquinol + S-adenosyl-L-homocysteine + H(+) [RHEA:42640]

Not placed at a step:
Member: o-succinylbenzoate synthase (EC 4.2.1.113). Genes: menC (ESO86_13095, A0A4Q2JIG5)
  (1R,6R)-6-hydroxy-2-succinyl-cyclohexa-2,4-diene-1-carboxylate = 2-succinylbenzoate + H2O [RHEA:10196]
Member: 1,4-dihydroxy-2-naphthoyl-CoA synthase (EC 4.1.3.36). Genes: menB (ESO86_13090, A0A4Q2JH87)
  2-succinylbenzoyl-CoA + H(+) = 1,4-dihydroxy-2-naphthoyl-CoA + H2O [RHEA:26562]
Other members. Genes: menC (ESO86_16885, A0A4Q2J7W5)
